# RNA processing > pre-mRNA splicing > U2-type-intron-specific major spliceosome > U2 small nuclear ribonucleoprotein particle (snRNP) > snRNP-associated protein (SR140)

Organism: Setaria viridis
Source: MapMan bin assignment (PLAZA 5.0)

Genes assigned to this bin (1):
- LOC117848509 (protein RRC1)

Identifier: 16.2.1.2.10
Parent bin: RNA processing > pre-mRNA splicing > U2-type-intron-specific major spliceosome > U2 small nuclear ribonucleoprotein particle (snRNP)
